# RNA processing > messenger ribonucleoparticle (mRNP) export > TREX-2 mRNP trafficking complex > centrin component CEN1/2

Organism: Helianthus annuus
Source: MapMan bin assignment (PLAZA 5.0)

Genes assigned to this bin (4):
HanXRQChr01g0009251, HanXRQChr01g0009261, HanXRQChr04g0096001, HanXRQChr13g0392961

Identifier: 16.10.2.3
Parent bin: RNA processing > messenger ribonucleoparticle (mRNP) export > TREX-2 mRNP trafficking complex
